# Polyamine metabolism > putrescine biosynthesis > plastidial/nuclear pathway > agmatine iminohydrolase

Organism: Chenopodium quinoa
Source: MapMan bin assignment (PLAZA 5.0)

Genes assigned to this bin (2):
- AUR62032158
- LOC110726079 (agmatine deiminase-like)

Identifier: 8.1.1.2
Parent bin: Polyamine metabolism > putrescine biosynthesis > plastidial/nuclear pathway
